Organism: Blastopirellula marina DSM 3645. Proteins placed by automatic annotation (unreviewed entries).

Sub-pathway: 5-aminolevulinate from L-glutamyl-tRNA(Glu)
Step 1 of 2: glutamyl-tRNA reductase (EC 1.2.1.70). Genes: hemA (DSM3645_10387, A3ZM18)
  (S)-4-amino-5-oxopentanoate + tRNA(Glu) + NADP(+) = L-glutamyl-tRNA(Glu) + NADPH + H(+) [RHEA:12344]
Step 2 of 2: glutamate-1-semialdehyde 2,1-aminomutase (EC 5.4.3.8). Genes: hemL (DSM3645_06389, A4A2R9)
  (S)-4-amino-5-oxopentanoate = 5-aminolevulinate [RHEA:14265]

Sub-pathway: coproporphyrinogen-III from 5-aminolevulinate
Step 1 of 4: porphobilinogen synthase (EC 4.2.1.24). Genes: DSM3645_19663 (A3ZTI4)
  2 5-aminolevulinate = porphobilinogen + 2 H2O + H(+) [RHEA:24064]
Step 4 of 4: uroporphyrinogen decarboxylase (EC 4.1.1.37). Genes: hemE (DSM3645_19308, A3ZTC1)
  uroporphyrinogen III + 4 H(+) = coproporphyrinogen III + 4 CO2 [RHEA:19865]

Pathway: protoporphyrin-IX biosynthesis (porphyrin-containing compound metabolism) in Blastopirellula marina DSM 3645.
